Glycolysis in Agrococcus carbonis

Class: Carbohydrate degradation. Proteins placed by automatic annotation (unreviewed entries).

Sub-pathway: D-glyceraldehyde 3-phosphate and glycerone phosphate from D-glucose
Step 3 of 4: 6-phosphofructokinase (EC 2.7.1.11). Genes: pfkA (SAMN04489719_0552, A0A1H1LE33)
  beta-D-fructose 6-phosphate + ATP = beta-D-fructose 1,6-bisphosphate + ADP + H(+) [RHEA:16109]
Step 4 of 4: fructose-bisphosphate aldolase (EC 4.1.2.13). Genes: SAMN04489719_2215 (A0A1H1RU32)
  beta-D-fructose 1,6-bisphosphate = D-glyceraldehyde 3-phosphate + dihydroxyacetone phosphate [RHEA:14729]

Sub-pathway: D-glyceraldehyde 3-phosphate from glycerone phosphate
Step 1 of 1: triose-phosphate isomerase (EC 5.3.1.1). Genes: tpiA (SAMN04489719_0187, A0A1H1KXQ2), SAMN04489719_2218 (A0A1H1RUK4)
  D-glyceraldehyde 3-phosphate = dihydroxyacetone phosphate [RHEA:18585]

Sub-pathway: pyruvate from D-glyceraldehyde 3-phosphate
Step 2 of 5: phosphoglycerate kinase (EC 2.7.2.3). Genes: pgk (SAMN04489719_0188, A0A1H1KXH0)
  (2R)-3-phosphoglycerate + ATP = (2R)-3-phospho-glyceroyl phosphate + ADP [RHEA:14801]
Step 3 of 5: phosphoglycerate mutase (2,3-diphosphoglycerate-dependent) (EC 5.4.2.11); phosphoglycerate mutase (2,3-diphosphoglycerate-independent) (EC 5.4.2.12). Genes: gpmA (SAMN04489719_2036, A0A1H1R6S4)
  (2R)-2-phosphoglycerate = (2R)-3-phosphoglycerate [RHEA:15901]
Step 4 of 5: phosphopyruvate hydratase (EC 4.2.1.11). Genes: eno (SAMN04489719_0813, A0A1H1LZU0)
  (2R)-2-phosphoglycerate = phosphoenolpyruvate + H2O [RHEA:10164]
Step 5 of 5: pyruvate kinase (EC 2.7.1.40). Genes: SAMN04489719_0213 (A0A1H1KWR1)
  pyruvate + ATP = phosphoenolpyruvate + ADP + H(+) [RHEA:18157]
